Galactose metabolism in Streptomyces glebosus

Class: Carbohydrate metabolism. Proteins placed by automatic annotation (unreviewed entries).

Member: galactokinase (EC 2.7.1.6). Genes: galK (Sgleb_44760, A0A640SYD4)
  alpha-D-galactose + ATP = alpha-D-galactose 1-phosphate + ADP + H(+) [RHEA:13553]
Member: UDP-glucose--hexose-1-phosphate uridylyltransferase (EC 2.7.7.12). Genes: Sgleb_44740 (A0A640SYB8)
  alpha-D-galactose 1-phosphate + UDP-alpha-D-glucose = alpha-D-glucose 1-phosphate + UDP-alpha-D-galactose [RHEA:13989]
Member: UDP-glucose 4-epimerase (EC 5.1.3.2). Genes: Sgleb_46340 (A0A640SYR7), Sgleb_44750 (A0A640SZF1)
  UDP-alpha-D-glucose = UDP-alpha-D-galactose [RHEA:22168]
